UMP biosynthesis via salvage pathway in Golovinomyces cichoracearum

Class: Pyrimidine metabolism. Proteins placed by automatic annotation (unreviewed entries).

Other members. Genes: GcM3_028041 (A0A420J5K9)
